Hopanoid biosynthesis in Poriferisphaera corsica

Class: Secondary metabolite biosynthesis. Proteins placed by automatic annotation (unreviewed entries).

Other members. Genes: shc (KS4_02460, A0A517YPS4)
